Organism: Carpinus fangiana
Source: MapMan bin assignment (PLAZA 5.0)

DNA-dependent polymerase (Pol) complexes (31):
Cfa008382, Cfa026358, Cfa025210, Cfa018743, Cfa017837, Cfa021571, Cfa020017, Cfa023085, Cfa024902, Cfa025486, Cfa008286, Cfa011625, Cfa000445, Cfa007031, Cfa005770, Cfa010946, Cfa022842, Cfa011405, Cfa024970, Cfa021868, Cfa000015, Cfa010792, Cfa004562, Cfa026890, Cfa025258,
Cfa016860, Cfa016691, Cfa002722, Cfa001700, Cfa012094, Cfa020872

Polymerase I-dependent transcription (9):
Cfa004291 Cfa004939 Cfa007110 Cfa008981 Cfa010215 Cfa011664 Cfa013261 Cfa016374 Cfa022324

Polymerase II-dependent transcription (153):
Cfa014134, Cfa003435, Cfa003042, Cfa001928, Cfa017683, Cfa023443, Cfa001198, Cfa024736, Cfa001170, Cfa009565, Cfa016940, Cfa004166, Cfa001572, Cfa000877, Cfa022608, Cfa009365, Cfa003580, Cfa008808, Cfa009834, Cfa006964, Cfa003517, Cfa025530, Cfa018461, Cfa017600, Cfa019980,
Cfa019696, Cfa008376, Cfa023883, Cfa012029, Cfa012530, Cfa005243, Cfa003358, Cfa002435, Cfa000744, Cfa017496, Cfa003353, Cfa002678, Cfa011271, Cfa010615, Cfa006427, Cfa020788, Cfa013207, Cfa006132, Cfa024000, Cfa023417, Cfa012531, Cfa007336, Cfa011735, Cfa021481, Cfa013027,
Cfa006706, Cfa010019, Cfa016042, Cfa019843, Cfa002318, Cfa010612, Cfa025999, Cfa020619, Cfa003017, Cfa000697, Cfa022283, Cfa015573, Cfa026301, Cfa011920, Cfa020269, Cfa000415, Cfa013895, Cfa006971, Cfa000058, Cfa008720, Cfa012141, Cfa002151, Cfa006855, Cfa006394, Cfa017220,
Cfa025708, Cfa010632, Cfa004107, Cfa026321, Cfa006103, Cfa021873, Cfa009542, Cfa007058, Cfa014286, Cfa012648, Cfa008860, Cfa001469, Cfa019374, Cfa020078, Cfa015821, Cfa000717, Cfa002226, Cfa020113, Cfa005598, Cfa026287, Cfa000110, Cfa021683, Cfa005699, Cfa013267, Cfa003926,
Cfa018784, Cfa017219, Cfa016988, Cfa016005, Cfa018371, Cfa025681, Cfa020027, Cfa006748, Cfa015286, Cfa005902, Cfa025354, Cfa019828, Cfa016584, Cfa017847, Cfa003537, Cfa004798, Cfa023649, Cfa021827, Cfa000237, Cfa001605, Cfa012202, Cfa012640, Cfa022837, Cfa005315, Cfa005022,
Cfa026643, Cfa003416, Cfa009536, Cfa026945, Cfa007919, Cfa002289, Cfa007679, Cfa010706, Cfa003510, Cfa009808, Cfa022415, Cfa024374, Cfa003927, Cfa023957, Cfa001508, Cfa016793, Cfa001014, Cfa010969, Cfa013773, Cfa019391, Cfa013168, Cfa024345, Cfa000412, Cfa019373, Cfa023980,
Cfa007463, Cfa009582, Cfa002654

Polymerase III-dependent transcription (21):
Cfa001979, Cfa002753, Cfa003537, Cfa003558, Cfa005045, Cfa006401, Cfa008139, Cfa008143, Cfa008512, Cfa008573, Cfa009536, Cfa009542, Cfa012924, Cfa015335, Cfa020344, Cfa020349, Cfa020612, Cfa022980, Cfa023757, Cfa024558, Cfa026650

Transcriptional regulation (1200):
Cfa013548, Cfa004317, Cfa004079, Cfa007690, Cfa007376, Cfa015744, Cfa009216, Cfa010835, Cfa016654, Cfa014700, Cfa018318, Cfa016244, Cfa003824, Cfa017962, Cfa018622, Cfa026052, Cfa003874, Cfa005984, Cfa012186, Cfa004390, Cfa001935, Cfa018203, Cfa000162, Cfa010599, Cfa016174,
Cfa014144, Cfa004021, Cfa021923, Cfa003836, Cfa019667, Cfa009006, Cfa008927, Cfa014667, Cfa015434, Cfa007275, Cfa006800, Cfa017659, Cfa011055, Cfa010149, Cfa018944, Cfa014642, Cfa003951, Cfa003963, Cfa011818, Cfa000696, Cfa006790, Cfa016431, Cfa003007, Cfa002729, Cfa000969,
Cfa010380, Cfa008234, Cfa004309, Cfa016950, Cfa013678, Cfa007305, Cfa019515, Cfa013089, Cfa016045, Cfa004606, Cfa012865, Cfa013688, Cfa015489, Cfa001847, Cfa012529, Cfa010255, Cfa000668, Cfa017491, Cfa023594, Cfa000075, Cfa018958, Cfa007288, Cfa012476, Cfa008766, Cfa015267,
Cfa025243, Cfa016203, Cfa004638, Cfa010537, Cfa008672, Cfa017625, Cfa013721, Cfa004152, Cfa004979, Cfa024742, Cfa011666, Cfa000502, Cfa009364, Cfa014511, Cfa008005, Cfa014695, Cfa020439, Cfa016539, Cfa020890, Cfa019688, Cfa010770, Cfa017598, Cfa016293, Cfa013173, Cfa003986,
Cfa022066, Cfa016304, Cfa016408, Cfa003067, Cfa005654, Cfa012485, Cfa021935, Cfa021530, Cfa011948, Cfa018949, Cfa011917, Cfa012683, Cfa003070, Cfa004042, Cfa002377, Cfa008450, Cfa012099, Cfa003953, Cfa023540, Cfa017036, Cfa006313, Cfa018633, Cfa008997, Cfa004278, Cfa019343,
Cfa014460, Cfa003787, Cfa026053, Cfa013789, Cfa009831, Cfa014224, Cfa004132, Cfa016553, Cfa010507, Cfa000538, Cfa018005, Cfa008274, Cfa008701, Cfa018625, Cfa004015, Cfa006959, Cfa014626, Cfa010546, Cfa000186, Cfa004312, Cfa000512, Cfa018324, Cfa002790, Cfa020662, Cfa013918,
Cfa021245, Cfa018933, Cfa016404, Cfa014503, Cfa008038, Cfa006807, Cfa020009, Cfa006905, Cfa018134, Cfa002766, Cfa003724, Cfa002907, Cfa000566, Cfa005046, Cfa017922, Cfa019159, Cfa002959, Cfa005868, Cfa011306, Cfa007781, Cfa018333, Cfa010429, Cfa013118, Cfa011227, Cfa017495,
Cfa011976, Cfa010018, Cfa015195, Cfa020732, Cfa012776, Cfa002063, Cfa011131, Cfa001649, Cfa024695, Cfa015758, Cfa006028, Cfa007550, Cfa014583, Cfa011486, Cfa010188, Cfa005427, Cfa017966, Cfa011090, Cfa011189, Cfa010074, Cfa001900, Cfa007692, Cfa003215, Cfa007596, Cfa015902,
Cfa003108, Cfa007839, Cfa006607, Cfa018060, Cfa005801, Cfa001714, Cfa009410, Cfa002608, Cfa020189, Cfa003661, Cfa001298, Cfa014160, Cfa001369, Cfa002250, Cfa014309, Cfa008948, Cfa016365, Cfa016434, Cfa016854, Cfa001783, Cfa007191, Cfa015687, Cfa002861, Cfa009506, Cfa008283,
Cfa010264, Cfa011102, Cfa016796, Cfa002925, Cfa003753, Cfa018017, Cfa021443, Cfa005947, Cfa011046, Cfa012143, Cfa003659, Cfa022263, Cfa004385, Cfa003977, Cfa019810, Cfa023528, Cfa003619, Cfa010414, Cfa013452, Cfa015060, Cfa016372, Cfa015191, Cfa007950, Cfa014674, Cfa009825,
Cfa020232, Cfa013556, Cfa013428, Cfa016880, Cfa005473, Cfa025961, Cfa012051, Cfa008896, Cfa012804, Cfa005075, Cfa019781, Cfa008357, Cfa021139, Cfa000986, Cfa000292, Cfa009865, Cfa011040, Cfa019145, Cfa017191, Cfa006036, Cfa006085, Cfa016666, Cfa019953, Cfa014517, Cfa017437,
Cfa010997, Cfa021264, Cfa012230, Cfa001292, Cfa015773, Cfa018083, Cfa018960, Cfa012885, Cfa012228, Cfa000774, Cfa011787, Cfa009547, Cfa018703, Cfa001168, Cfa003154, Cfa009995, Cfa001596, Cfa012563, Cfa020137, Cfa013376, Cfa013483, Cfa003079, Cfa005401, Cfa013081, Cfa013171,
Cfa012688, Cfa005121, Cfa016412, Cfa017915, Cfa012080, Cfa016363, Cfa001881, Cfa008257, Cfa015497, Cfa000341, Cfa008355, Cfa014137, Cfa013008, Cfa017307, Cfa015909, Cfa008980, Cfa012689, Cfa015476, Cfa020327, Cfa012682, Cfa011507, Cfa016844, Cfa002340, Cfa019370, Cfa001711,
Cfa019364, Cfa003985, Cfa012722, Cfa013732, Cfa009041, Cfa007689, Cfa015547, Cfa015333, Cfa022251, Cfa015518, Cfa015716, Cfa007287, Cfa020902, Cfa003792, Cfa017876, Cfa008327, Cfa014359, Cfa020843, Cfa009897, Cfa019015, Cfa006311, Cfa001357, Cfa012101, Cfa018900, Cfa010035,
Cfa014151, Cfa023346, Cfa013325, Cfa017996, Cfa013529, Cfa023255, Cfa009008, Cfa008104, Cfa007171, Cfa003604, Cfa000549, Cfa019086, Cfa003207, Cfa003577, Cfa016973, Cfa004008, Cfa010637, Cfa013677, Cfa007548, Cfa007951, Cfa011982, Cfa001516, Cfa008140, Cfa004013, Cfa019362,
Cfa018381, Cfa017954, Cfa009700, Cfa011805, Cfa014441, Cfa012088, Cfa007201, Cfa010210, Cfa010736, Cfa003531, Cfa004161, Cfa001428, Cfa018206, Cfa017533, Cfa027214, Cfa020649, Cfa016920, Cfa015903, Cfa014163, Cfa005101, Cfa020854, Cfa003941, Cfa000434, Cfa004989, Cfa013701,
Cfa008842, Cfa014711, Cfa020558, Cfa005096, Cfa004387, Cfa014648, Cfa012144, Cfa018870, Cfa008277, Cfa004640, Cfa011171, Cfa005559, Cfa003496, Cfa006726, Cfa007923, Cfa006670, Cfa008314, Cfa006201, Cfa001958, Cfa004396, Cfa015095, Cfa012462, Cfa009971, Cfa019756, Cfa015990,
Cfa006312, Cfa003228, Cfa004359, Cfa010928, Cfa020889, Cfa017373, Cfa019895, Cfa008150, Cfa009909, Cfa013684, Cfa012102, Cfa009784, Cfa000931, Cfa014200, Cfa004895, Cfa018322, Cfa019972, Cfa004280, Cfa011349, Cfa006610, Cfa010654, Cfa007549, Cfa017151, Cfa011375, Cfa020502,
Cfa015698, Cfa017484, Cfa009568, Cfa004446, Cfa011888, Cfa009788, Cfa010834, Cfa004270, Cfa002068, Cfa009021, Cfa018165, Cfa020841, Cfa000206, Cfa018595, Cfa016540, Cfa013650, Cfa000221, Cfa007722, Cfa015345, Cfa015450, Cfa008252, Cfa016961, Cfa006925, Cfa016511, Cfa019366,
Cfa006161, Cfa017335, Cfa013927, Cfa004028, Cfa001709, Cfa010970, Cfa003303, Cfa006887, Cfa005785, Cfa022299, Cfa014308, Cfa008094, Cfa013989, Cfa012681, Cfa017780, Cfa016245, Cfa004250, Cfa017357, Cfa010099, Cfa009822, Cfa011829, Cfa014704, Cfa018926, Cfa015094, Cfa007186,
Cfa020491, Cfa005120, Cfa004922, Cfa000486, Cfa003535, Cfa002957, Cfa008251, Cfa017664, Cfa012155, Cfa020537, Cfa026046, Cfa002782, Cfa001202, Cfa021589, Cfa016277, Cfa003020, Cfa013941, Cfa001432, Cfa000483, Cfa002027, Cfa023016, Cfa020574, Cfa023548, Cfa015365, Cfa003257,
Cfa002647, Cfa015825, Cfa002541, Cfa005764, Cfa012196, Cfa018437, Cfa023583, Cfa001112, Cfa008091, Cfa001063, Cfa011919, Cfa018621, Cfa020153, Cfa007845, Cfa007211, Cfa004846, Cfa017879, Cfa000820, Cfa006326, Cfa013810, Cfa012225, Cfa000514, Cfa002447, Cfa001128, Cfa017904,
Cfa003403, Cfa001811, Cfa007691, Cfa012109, Cfa012456, Cfa007075, Cfa010822, Cfa003143, Cfa007777, Cfa006265, Cfa013940, Cfa008613, Cfa003317, Cfa019992, Cfa015030, Cfa013752, Cfa007089, Cfa007888, Cfa008288, Cfa006907, Cfa018051, Cfa003777, Cfa016907, Cfa005763, Cfa011450,
Cfa017702, Cfa018130, Cfa011439, Cfa004916, Cfa013705, Cfa004879, Cfa013374, Cfa006426, Cfa019439, Cfa008551, Cfa006131, Cfa002393, Cfa018775, Cfa014116, Cfa013097, Cfa010942, Cfa018717, Cfa008820, Cfa019687, Cfa005859, Cfa000610, Cfa004185, Cfa001434, Cfa014691, Cfa006013,
Cfa018945, Cfa009744, Cfa019335, Cfa009732, Cfa003980, Cfa009306, Cfa013892, Cfa007913, Cfa011668, Cfa009079, Cfa003779, Cfa011949, Cfa011558, Cfa018992, Cfa002119, Cfa016642, Cfa009379, Cfa020434, Cfa003019, Cfa002096, Cfa011648, Cfa008895, Cfa007571, Cfa011761, Cfa011077,
Cfa000973, Cfa013323, Cfa008136, Cfa011679, Cfa004302, Cfa011927, Cfa018141, Cfa018172, Cfa004199, Cfa015951, Cfa000040, Cfa005592, Cfa020668, Cfa010858, Cfa014430, Cfa011044, Cfa013580, Cfa013143, Cfa015912, Cfa020682, Cfa007207, Cfa015654, Cfa007641, Cfa005183, Cfa001697,
Cfa002397, Cfa013747, Cfa016555, Cfa003839, Cfa013835, Cfa001153, Cfa014504, Cfa003784, Cfa009467, Cfa022918, Cfa012425, Cfa017532, Cfa014245, Cfa000261, Cfa009972, Cfa003729, Cfa002963, Cfa016599, Cfa019784, Cfa005997, Cfa019641, Cfa007107, Cfa018965, Cfa020462, Cfa008273,
Cfa008741, Cfa008875, Cfa009385, Cfa009003, Cfa017018, Cfa011836, Cfa009895, Cfa013458, Cfa013901, Cfa013202, Cfa003512, Cfa013898, Cfa016507, Cfa007411, Cfa005342, Cfa012100, Cfa011740, Cfa004608, Cfa013772, Cfa017524, Cfa004048, Cfa008293, Cfa019418, Cfa016976, Cfa007655,
Cfa000551, Cfa009427, Cfa013065, Cfa016240, Cfa019406, Cfa004634, Cfa000542, Cfa005489, Cfa021286, Cfa008122, Cfa005829, Cfa012853, Cfa020740, Cfa010645, Cfa000571, Cfa015481, Cfa006785, Cfa001201, Cfa007212, Cfa008986, Cfa018183, Cfa017198, Cfa000607, Cfa011410, Cfa015372,
Cfa003018, Cfa006969, Cfa017138, Cfa015327, Cfa001853, Cfa004109, Cfa018347, Cfa006808, Cfa019405, Cfa020055, Cfa016262, Cfa020011, Cfa003082, Cfa010511, Cfa019027, Cfa018069, Cfa000770, Cfa003536, Cfa018081, Cfa014806, Cfa002728, Cfa008970, Cfa003880, Cfa009176, Cfa005557,
Cfa012693, Cfa003469, Cfa011910, Cfa012763, Cfa011136, Cfa003345, Cfa018736, Cfa014976, Cfa002917, Cfa007803, Cfa005695, Cfa000037, Cfa018601, Cfa012423, Cfa003979, Cfa016670, Cfa018479, Cfa000406, Cfa004988, Cfa013680, Cfa020447, Cfa007177, Cfa012171, Cfa015050, Cfa009414,
Cfa010548, Cfa026494, Cfa008460, Cfa002823, Cfa014505, Cfa020197, Cfa008950, Cfa000563, Cfa014145, Cfa013153, Cfa017918, Cfa009961, Cfa026744, Cfa014095, Cfa013883, Cfa013551, Cfa011872, Cfa003091, Cfa013319, Cfa015331, Cfa004870, Cfa016903, Cfa006550, Cfa007055, Cfa014246,
Cfa001890, Cfa013594, Cfa005071, Cfa019613, Cfa020921, Cfa003674, Cfa010442, Cfa005352, Cfa006055, Cfa008598, Cfa006117, Cfa003382, Cfa002339, Cfa020611, Cfa008300, Cfa020777, Cfa003757, Cfa001510, Cfa010925, Cfa020632, Cfa007952, Cfa003823, Cfa017654, Cfa015472, Cfa018385,
Cfa005713, Cfa018772, Cfa012778, Cfa004373, Cfa015596, Cfa002915, Cfa020648, Cfa019602, Cfa004417, Cfa020052, Cfa005652, Cfa001317, Cfa006108, Cfa012859, Cfa019757, Cfa026051, Cfa006270, Cfa014965, Cfa000270, Cfa019349, Cfa013064, Cfa007582, Cfa014466, Cfa019101, Cfa013517,
Cfa019631, Cfa010455, Cfa000895, Cfa005845, Cfa018568, Cfa018635, Cfa019041, Cfa005061, Cfa001295, Cfa019302, Cfa018063, Cfa013363, Cfa012631, Cfa017498, Cfa010152, Cfa022956, Cfa000296, Cfa013736, Cfa002105, Cfa006975, Cfa020086, Cfa007758, Cfa006389, Cfa011145, Cfa002321,
Cfa020457, Cfa004666, Cfa004494, Cfa018439, Cfa004014, Cfa002778, Cfa020926, Cfa017913, Cfa001650, Cfa003789, Cfa015289, Cfa018159, Cfa020246, Cfa012248, Cfa004520, Cfa011146, Cfa002509, Cfa006456, Cfa020183, Cfa007016, Cfa008190, Cfa013499, Cfa002688, Cfa001487, Cfa009655,
Cfa009393, Cfa018483, Cfa006233, Cfa003066, Cfa017733, Cfa009148, Cfa009440, Cfa012126, Cfa002536, Cfa012742, Cfa002822, Cfa011844, Cfa020398, Cfa016575, Cfa009767, Cfa017103, Cfa016179, Cfa013872, Cfa004537, Cfa010551, Cfa009154, Cfa016797, Cfa004852, Cfa004062, Cfa021323,
Cfa000506, Cfa002396, Cfa008755, Cfa007672, Cfa007640, Cfa007530, Cfa006321, Cfa010306, Cfa019200, Cfa011293, Cfa009025, Cfa000505, Cfa009968, Cfa012233, Cfa018487, Cfa007835, Cfa013040, Cfa001280, Cfa010435, Cfa017582, Cfa004715, Cfa002746, Cfa009430, Cfa000970, Cfa019604,
Cfa011311, Cfa013638, Cfa005730, Cfa013579, Cfa004519, Cfa020566, Cfa016968, Cfa010186, Cfa011141, Cfa005985, Cfa008849, Cfa004461, Cfa012690, Cfa008946, Cfa013011, Cfa008118, Cfa002870, Cfa021566, Cfa002646, Cfa015364, Cfa002650, Cfa006935, Cfa004755, Cfa006451, Cfa005704,
Cfa000821, Cfa008214, Cfa012033, Cfa019079, Cfa006416, Cfa008561, Cfa012673, Cfa008958, Cfa003034, Cfa020043, Cfa017878, Cfa001699, Cfa014234, Cfa003236, Cfa014554, Cfa005657, Cfa013454, Cfa017399, Cfa017057, Cfa011000, Cfa004600, Cfa004285, Cfa015976, Cfa007701, Cfa016806,
Cfa021529, Cfa020003, Cfa018779, Cfa016357, Cfa004635, Cfa004108, Cfa022224, Cfa003932, Cfa000038, Cfa020228, Cfa004887, Cfa005562, Cfa002586, Cfa000650, Cfa012147, Cfa008380, Cfa010564, Cfa022225, Cfa000517, Cfa011881, Cfa015090, Cfa008856, Cfa017165, Cfa021484, Cfa017645,
Cfa007745, Cfa022681, Cfa014918, Cfa013475, Cfa004392, Cfa012038, Cfa015586, Cfa007693, Cfa015989, Cfa013800, Cfa016667, Cfa003443, Cfa018596, Cfa000317, Cfa012439, Cfa007434, Cfa018503, Cfa014390, Cfa002653, Cfa020661, Cfa020692, Cfa017662, Cfa006799, Cfa007602, Cfa022977,
Cfa013866, Cfa023026, Cfa011112, Cfa017967, Cfa008968, Cfa018887, Cfa004034, Cfa001816, Cfa019102, Cfa019558, Cfa003869, Cfa000601, Cfa020310, Cfa020452, Cfa018718, Cfa025138, Cfa002815, Cfa017378, Cfa000346, Cfa018894, Cfa022549, Cfa007059, Cfa005256, Cfa016808, Cfa015202,
Cfa004318, Cfa009722, Cfa001850, Cfa006263, Cfa011308, Cfa011968, Cfa004531, Cfa022929, Cfa012523, Cfa016892, Cfa002319, Cfa012427, Cfa020486, Cfa008149, Cfa005789, Cfa001849, Cfa015045, Cfa016867, Cfa010759, Cfa012121, Cfa005672, Cfa007886, Cfa019564, Cfa010090, Cfa006340,
Cfa014478, Cfa012246, Cfa004239, Cfa003392, Cfa008966, Cfa003534, Cfa013922, Cfa005727, Cfa006948, Cfa013351, Cfa013900, Cfa004433, Cfa000823, Cfa006471, Cfa001706, Cfa004919, Cfa012452, Cfa010174, Cfa008256, Cfa004627, Cfa013281, Cfa015945, Cfa003565, Cfa004802, Cfa016519,
Cfa007421, Cfa016056, Cfa010176, Cfa006470, Cfa006562, Cfa008072, Cfa010503, Cfa012697, Cfa007824, Cfa015944, Cfa008096, Cfa018061, Cfa013821, Cfa015868, Cfa014658, Cfa005399, Cfa005232, Cfa014454, Cfa026183, Cfa006705, Cfa020461, Cfa009378, Cfa017336, Cfa019292, Cfa003790,
Cfa006423, Cfa007516, Cfa018657, Cfa011449, Cfa007080, Cfa015291, Cfa000707, Cfa012107, Cfa010281, Cfa011722, Cfa001583, Cfa018386, Cfa007264, Cfa002422, Cfa019135, Cfa020660, Cfa020475, Cfa018726, Cfa013578, Cfa013170, Cfa024104, Cfa006314, Cfa023343, Cfa005718, Cfa003277,
Cfa018168, Cfa015330, Cfa021493, Cfa007928, Cfa000534, Cfa013250, Cfa006860, Cfa008920, Cfa007116, Cfa008560, Cfa016636, Cfa012098, Cfa000395, Cfa019594, Cfa013882, Cfa007170, Cfa011485, Cfa009570, Cfa010522, Cfa019864, Cfa013550, Cfa012207, Cfa017502, Cfa016883, Cfa016559

Organelle machinery (52):
Cfa000736, Cfa000971, Cfa000972, Cfa001144, Cfa001273, Cfa001936, Cfa002738, Cfa003426, Cfa003701, Cfa004974, Cfa004997, Cfa004998, Cfa005000, Cfa006080, Cfa006305, Cfa007710, Cfa008532, Cfa008769, Cfa008833, Cfa008864, Cfa008965, Cfa009102, Cfa010568, Cfa011093, Cfa011104,
Cfa011106, Cfa011108, Cfa012222, Cfa012562, Cfa013622, Cfa013999, Cfa014330, Cfa014927, Cfa015733, Cfa016111, Cfa016161, Cfa016364, Cfa016463, Cfa016905, Cfa017270, Cfa018129, Cfa018186, Cfa018219, Cfa018872, Cfa019269, Cfa019356, Cfa019546, Cfa020229, Cfa020717, Cfa020790,
Cfa021740, Cfa022634

MapMan bin: RNA biosynthesis
Identifier: 15
Child terms with annotated genes: RNA biosynthesis > DNA-dependent RNA polymerase (Pol) complexes (31); RNA biosynthesis > RNA polymerase I-dependent transcription (9); RNA biosynthesis > RNA polymerase II-dependent transcription (153); RNA biosynthesis > RNA polymerase III-dependent transcription (21); RNA biosynthesis > transcriptional regulation (1200); RNA biosynthesis > organelle machinery (52)
